Organism: Vineibacter terrae. Proteins placed by automatic annotation (unreviewed entries).

Member: ethanolamine ammonia-lyase (EC 4.3.1.7). Genes: eutC (FHP25_31520, A0A5C8PBF0), eutB (FHP25_31515, A0A5C8PCE5)
  ethanolamine = acetaldehyde + NH4(+) [RHEA:15313]

Pathway: ethanolamine degradation (amine and polyamine degradation) in Vineibacter terrae.
